MapMan bin: Amino acid metabolism > degradation > branched-chain amino acid > isoleucine
Species: Saccharum spontaneum
Database: MapMan bin assignment (PLAZA 5.0)
Identifier: 4.2.7.7
Parent bin: Amino acid metabolism > degradation > branched-chain amino acid
Child terms with annotated genes: Amino acid metabolism > degradation > branched-chain amino acid > isoleucine > 3-hydroxypropionate dehydrogenase (3)

Amino acid metabolism > degradation > branched-chain amino acid > isoleucine > 3-hydroxypropionate dehydrogenase (3):
Sspon.08G0003750-3D, Sspon.08G0003750-2C, Sspon.08G0003750-1A
